Tricarboxylic acid cycle in Cyprinus carpio carpio

Class: Carbohydrate metabolism. Proteins placed by automatic annotation (unreviewed entries).

Sub-pathway: isocitrate from oxaloacetate
Step 1 of 2: citrate synthase (unknown stereospecificity) (EC 2.3.3.16); citrate (Si)-synthase (EC 2.3.3.1). Genes: ENSCCRG00000013157.2 (A0A8C1B0P8)
  oxaloacetate + acetyl-CoA + H2O = citrate + CoA + H(+) [RHEA:16845]
Step 2 of 2: aconitate hydratase (EC 4.2.1.3). Genes: ENSCCRG00000029008.2 (A0A8C1CX48), ENSCCRG00000026241.2 (A0A8C1D579)
  citrate = D-threo-isocitrate [RHEA:10336]

Sub-pathway: succinate from succinyl-CoA (ligase route)
Step 1 of 1: succinate--CoA ligase (ADP-forming) (EC 6.2.1.5). Genes: SUCLA2 (A0A8C1FG93), ENSCCRG00000070969.1 (A0A8C1FK52)
  succinate + ATP + CoA = succinyl-CoA + ADP + phosphate [RHEA:17661]
Step 1 of 1: succinate--CoA ligase (GDP-forming) (EC 6.2.1.4). Genes: SUCLG2 (A0A8C0YES2)
  GTP + succinate + CoA = succinyl-CoA + GDP + phosphate [RHEA:22120]
